Lipopolysaccharide Biosynthesis / Recycling in Alysiella crassa DSM 2578
Subsystem of EMBL GEMs Alysiella crassa DSM 2578, a genome-scale metabolic model of Alysiella crassa DSM 2578. It holds 47 reactions and 26 genes.
The model file names no subsystems; reactions are grouped by the subsystem or pathway that their identifiers have in BiGG, VMH, KEGG or MetaCyc, so a group may be only a fragment of its pathway.

1. 3-deoxy -D-manno-octulosonic -acid 8-phosphate synthase, EC 2.5.1.55
   D-Arabinose 5-phosphate + H2O + Phosphoenolpyruvate => 3-Deoxy-D-manno-octulosonate 8-phosphate + Phosphate  (cytosol)
   Genes: WP_034292561.1

2. 3-deoxy-manno-octulosonate-8-phosphatase, EC 3.1.3.45
   H2O + 3-Deoxy-D-manno-octulosonate 8-phosphate => 3-Deoxy-D-manno-2-octulosonate + Phosphate  (cytosol)
   Genes: WP_034292833.1

3. 3-deoxy-manno-octulosonate cytidylyltransferase, EC 2.7.7.38
   CTP + 3-Deoxy-D-manno-2-octulosonate => CMP-3-deoxy-D-manno-octulosonate + Diphosphate  (cytosol)
   Genes: WP_034291113.1

4. 3-deoxy-D-manno-octulosonic acid transferase, EC 2.4.99.12
   CMP-3-deoxy-D-manno-octulosonate + 2,3,2'3'-Tetrakis(beta-hydroxymyristoyl)-D-glucosaminyl-1,6-beta-D-glucosamine 1,4'-bisphosphate => CMP + H+ + KDO-lipid IV(A)  (cytosol)
   Genes: WP_034293489.1

5. 3-deoxy-D-manno-octulosonic acid transferase, EC 2.4.99.13
   CMP-3-deoxy-D-manno-octulosonate + KDO-lipid IV(A) => CMP + H+ + KDO(2)-lipid IV(A)  (cytosol)
   Genes: WP_034293489.1

6. Endotoxin Synthesis (lauroyl transferase), EC 2.3.1.241
   Dodecanoyl-ACP (n-C12:0ACP) + KDO(2)-lipid IV(A) => Acyl carrier protein + KDO(2)-lipid IV(A) with laurate  (cytosol)
   Genes: WP_034290817.1

7. UDP-N-acetylglucosamine acyltransferase, EC 2.3.1.129
   (R)-3-Hydroxytetradecanoyl-[acyl-carrier protein] + UDP-N-acetyl-D-glucosamine <=> Acyl carrier protein + UDP-3-O-(3-hydroxytetradecanoyl)-N-acetylglucosamine  (cytosol)
   Genes: WP_034295092.1 or (WP_034293073.1 and WP_034295092.1)

8. UDP-3-O-acetylglucosamine deacetylase, EC 3.5.1.108
   H2O + UDP-3-O-(3-hydroxytetradecanoyl)-N-acetylglucosamine => Acetate + UDP-3-O-(3-hydroxytetradecanoyl)-D-glucosamine  (cytosol)
   Genes: WP_034295271.1

9. UDP-3-O-(3-hydroxymyristoyl)glucosamine acyltransferase, EC 2.3.1.191
   (R)-3-Hydroxytetradecanoyl-[acyl-carrier protein] + UDP-3-O-(3-hydroxytetradecanoyl)-D-glucosamine => Acyl carrier protein + H+ + UDP-2,3-bis(3-hydroxytetradecanoyl)glucosamine  (cytosol)
   Genes: WP_034294322.1

10. Lipid A disaccaride synthase, EC 2.4.1.182
   2,3-Bis(3-hydroxytetradecanoyl)-beta-D-glucosaminyl 1-phosphate + UDP-2,3-bis(3-hydroxytetradecanoyl)glucosamine => H+ + Lipid A Disaccharide + UDP  (cytosol)
   Genes: WP_084693587.1

11. Tetraacyldisaccharide 4'kinase, EC 2.7.1.130
   ATP + Lipid A Disaccharide => ADP + H+ + 2,3,2'3'-Tetrakis(beta-hydroxymyristoyl)-D-glucosaminyl-1,6-beta-D-glucosamine 1,4'-bisphosphate  (cytosol)
   Genes: WP_034291164.1

12. UDP-sugar hydrolase, EC 3.6.1.54
   H2O + UDP-2,3-bis(3-hydroxytetradecanoyl)glucosamine => 2 H+ + 2,3-Bis(3-hydroxytetradecanoyl)-beta-D-glucosaminyl 1-phosphate + UMP  (cytosol)
   Genes: WP_034294896.1

13. Endotoxin Synthesis (myristoyl transferase), EC 2.3.1.243
   KDO(2)-lipid IV(A) with laurate + Myristoyl-ACP (n-C14:0ACP) => Acyl carrier protein + KDO(2)-lipid (A)  (cytosol)

14. Heptosyltransferase I (LPS core synthesis), EC 2.4
   ADP-L-glycero-D-manno-heptose + KDO(2)-lipid (A) => ADP + H+ + Heptosyl-kdo2-lipidA  (cytosol)
   Genes: WP_034292963.1

15. Heptosyltransferase II (LPS core synthesis), EC 2
   ADP-L-glycero-D-manno-heptose + Heptosyl-kdo2-lipidA => ADP + H+ + Heptosyl-heptosyl-kdo2-lipidA  (cytosol)
   Genes: WP_034296293.1

16. Glucosyltransferase (LPS core synthesis) (glucosyl-(1->4Hep1)-heptosyl-(1->3)-heptosyl-(1->5)-kdo2-lipidA)
   Heptosyl-heptosyl-kdo2-lipidA + UDPglucose => H+ + UDP + Glucosyl-heptosyl-heptosyl-kdo2-lipidA  (cytosol)
   Genes: WP_034291031.1

17. Heptosyltransferase (LPS core synthesis) (heptosyl-(1->3Hep2)-glucosyl-(1->4Hep1)-heptosyl-(1->3)-heptosyl-(1->5)-kdo2-lipidA)
   ADP-L-glycero-D-manno-heptose + Glucosyl-heptosyl-heptosyl-kdo2-lipidA => ADP + H+ + Heptosyl-glucosyl-heptosyl-heptosyl-kdo2-lipidA  (cytosol)

18. Geobacter metallireucens modelified lipid A transport via ABC system (periplasm)
   ATP [cytosol] + H2O [cytosol] + Heptosyl-glucosyl-heptosyl-heptosyl-kdo2-lipidA [cytosol] => ADP [cytosol] + H+ [cytosol] + Phosphate [cytosol] + Heptosyl-glucosyl-heptosyl-heptosyl-kdo2-lipidA [periplasm]
   Genes: WP_051968660.1

19. 4-amino-4-deoxy-L-arabinotransferase (LPS lipid A modification, periplasmic face of membrane))
   Undecaprenyl phosphate-4-amino-4-deoxy-L-arabinose + Heptosyl-glucosyl-heptosyl-heptosyl-kdo2-lipidA => Undecaprenyl phosphate + 4-Amino-4-deoxy-L-arabinose modified core oligosaccharide lipid A (G. metallireducens, variant 1)  (periplasm)

20. G. metallireducens core lipid A transport via ABC system (periplasm to extracellular)
   ATP [cytosol] + H2O [cytosol] + 4-Amino-4-deoxy-L-arabinose modified core oligosaccharide lipid A (G. metallireducens, variant 1) [periplasm] => ADP [cytosol] + H+ [cytosol] + Phosphate [cytosol] + 4-Amino-4-deoxy-L-arabinose modified core oligosaccharide lipid A (G. metallireducens, variant 1) [extracellular space]

21. Undecaprenyl phosphate transport (cytoplasm to periplasm)
   Undecaprenyl phosphate [periplasm] => Undecaprenyl phosphate [cytosol]

22. Galactosyltransferase LPS O antigen biosynthesis
   Undecaprenyl phosphate + UDPgalactose => UMP + Undecaprenyl-diphosphate-galactose  (cytosol)

23. Rhamnosyl transferase LPS O antigen biosynthesis
   DTDP-L-rhamnose + Undecaprenyl-diphosphate-galactose => DTDP + H+ + Undecaprenyl-diphosphate-galactose-rhamnose  (cytosol)

24. Mannosyl transferase LPS O antigen biosynthesis
   GDP-D-mannose + Undecaprenyl-diphosphate-galactose-rhamnose => GDP + H+ + Undecaprenyl-diphosphate-galactose-rhamnose-mannose  (cytosol)

25. Abequosyl transferase LPS O antigen biosynthesis
   Undecaprenyl-diphosphate-galactose-rhamnose-mannose + CDP-abequose => CDP + H+ + Undecaprenyl diphosphate galactose-rhamnose-mannose-abequose  (cytosol)

26. LPS heptose kinase I (LPS core synthesis)
   ATP + Heptosyl-heptosyl-kdo2-lipidA => ADP + H+ + Phospho-heptosyl-heptosyl-kdo2-lipidA  (cytosol)

27. Heptosyltransferase III (LPS core synthesis)
   ADP-L-glycero-D-manno-heptose + Phospho-heptosyl-heptosyl-kdo2-lipidA => ADP + H+ + Heptosyl-phospho-heptosyl-heptosyl-kdo2-lipidA  (cytosol)

28. LPS heptose kinase II (LPS core synthesis)
   ATP + Heptosyl-phospho-heptosyl-heptosyl-kdo2-lipidA => ADP + H+ + Phospho-heptosyl-phospho-heptosyl-heptosyl-kdo2-lipidA  (cytosol)

29. 3-deoxy-D-manno-octulosonic acid transferase III (LPS core biosynthesis)
   CMP-3-deoxy-D-manno-octulosonate + Phospho-heptosyl-phospho-heptosyl-heptosyl-kdo2-lipidA => CMP + H+ + Kdo-phospho-heptosyl-phospho-heptosyl-heptosyl-kdo2-lipidA  (cytosol)

30. Rhamnosyltransferase I (LPS core biosynthesis)
   DTDP-L-rhamnose + Kdo-phospho-heptosyl-phospho-heptosyl-heptosyl-kdo2-lipidA => DTDP + H+ + Inner core oligosaccharide lipid A (E coli)  (cytosol)
   Genes: WP_051968479.1

31. Glucosyltransferase I (LPS core synthesis)
   Inner core oligosaccharide lipid A (E coli) + UDPglucose => Glucosyl-inner core oligosaccharide lipid A + H+ + UDP  (cytosol)

32. Galactosyltransferase I (LPS core synthesis)
   Glucosyl-inner core oligosaccharide lipid A + UDPglucose => Galactosyl-glucosyl-inner core oligosaccharide lipid A + H+ + UDP  (cytosol)

33. Glucosyltransferase II (LPS core synthesis)
   Galactosyl-glucosyl-inner core oligosaccharide lipid A + UDPglucose => Glucosyl-galactosyl-glucosyl-inner core oligosaccharide lipid A + H+ + UDP  (cytosol)

34. Glucosyltransferase III (LPS core synthesis)
   Glucosyl-galactosyl-glucosyl-inner core oligosaccharide lipid A + UDPglucose => Glucosyl-glucosyl-galactosyl-glucosyl-inner core oligosaccharide lipid A + H+ + UDP  (cytosol)

35. Heptosyltransferase IV (LPS core synthesis), EC 2.4.1.56
   ADP-L-glycero-D-manno-heptose + Glucosyl-glucosyl-galactosyl-glucosyl-inner core oligosaccharide lipid A => ADP + Core oligosaccharide lipid A + H+  (cytosol)
   Genes: WP_051968554.1

36. Core oligosaccharide lipid A transport via ABC system (periplasm)
   ATP [cytosol] + Core oligosaccharide lipid A [cytosol] + H2O [cytosol] => ADP [cytosol] + H+ [cytosol] + Phosphate [cytosol] + Core oligosaccharide lipid A [periplasm]
   Genes: WP_034292872.1

37. Core oligosaccharide lipid A transport via vector (periplasm to extracellular)
   Core oligosaccharide lipid A [periplasm] => Core oligosaccharide lipid A [extracellular space]

38. Lipid A transport via ABC system (periplasm)
   ATP [cytosol] + H2O [cytosol] + KDO(2)-lipid (A) [cytosol] => ADP [cytosol] + H+ [cytosol] + Phosphate [cytosol] + KDO(2)-lipid (A) [periplasm]
   Genes: WP_034292872.1 or WP_051968660.1

39. Lipid A transport via vector (periplasm to extracellular)
   KDO(2)-lipid (A) [periplasm] => KDO(2)-lipid (A) [extracellular space]

40. Sedoheptulose 7-phosphate isomerase, EC 5.3.1.28
   Sedoheptulose 7-phosphate => D-Glycero-D-manno-heptose 7-phosphate  (cytosol)
   Genes: WP_034291264.1 or WP_034296651.1

41. D-glycero-D-manno-heptose 7-phosphate kinase
   ATP + D-Glycero-D-manno-heptose 7-phosphate => ADP + D-Glycero-D-manno-heptose 1,7-bisphosphate + H+  (cytosol)
   Genes: WP_034294690.1 or WP_034296280.1 or WP_084693569.1

42. D-glycero-D-manno-heptose 1,7-bisphosphate phosphatase
   D-Glycero-D-manno-heptose 1,7-bisphosphate + H2O => D-Glycero-D-manno-heptose 1-phosphate + Phosphate  (cytosol)

43. D-glycero-D-manno-hepose 1-phosphate adenyltransferase, EC 2.7.7.70
   ATP + D-Glycero-D-manno-heptose 1-phosphate + H+ => ADP-D-glycero-D-manno-heptose + Diphosphate  (cytosol)
   Genes: WP_034294690.1 or WP_034296280.1 or WP_084693569.1

44. ADP-D-glycero-D-manno-heptose epimerase, EC 5.1.3.20
   ADP-D-glycero-D-manno-heptose => ADP-L-glycero-D-manno-heptose  (cytosol)
   Genes: WP_034295735.1

45. UDP-glucuronate C-4'' decarboxylase, EC 1.1.1.305
   NAD+ + UDP-D-glucuronate => CO2 + NADH + UDP-4-keto-pyranose  (cytosol)

46. UDP-4''-ketopentose:UDP-4-amino-4-deoxy-L-arabinose aminotransferase, EC 2.6.1.87
   L-Glutamate + UDP-4-keto-pyranose <=> 2-Oxoglutarate + Uridine 5''-diphospho-{beta}-4-deoxy-4-amino-L-arabinose  (cytosol)
   Genes: WP_034291862.1

47. Transport (cytoplasm to periplasm)
   Undecaprenyl phosphate-4-amino-4-deoxy-L-arabinose [cytosol] => Undecaprenyl phosphate-4-amino-4-deoxy-L-arabinose [periplasm]

Genes: WP_034295735.1, WP_034292872.1, WP_034290817.1, WP_034291031.1, WP_051968660.1, WP_034294690.1, WP_034296280.1, WP_084693569.1, WP_034292963.1, WP_034296293.1, WP_051968554.1, WP_034291113.1, WP_034292833.1, WP_034292561.1, WP_084693587.1, WP_034293489.1, WP_051968479.1, WP_034291264.1, WP_034296651.1, WP_034291164.1, WP_034294322.1, WP_034295092.1, WP_034293073.1, WP_034291862.1, WP_034295271.1, WP_034294896.1